TRNA-queuosine biosynthesis in Duffyella gerundensis

Class: tRNA modification. Proteins placed by automatic annotation (unreviewed entries).

Member: preQ1 synthase (EC 1.7.1.13). Genes: queF (EM595_2835, A0A0U5L2Q7)
  7-aminomethyl-7-carbaguanine + 2 NADP(+) = 7-cyano-7-carbaguanine + 2 NADPH + 3 H(+) [RHEA:13409]
Member: tRNA-guanosine(34) preQ1 transglycosylase (EC 2.4.2.29). Genes: tgt (EM595_0945, A0A0U5E7L5)
  7-aminomethyl-7-carbaguanine + guanosine(34) in tRNA = 7-aminomethyl-7-carbaguanosine(34) in tRNA + guanine [RHEA:24104]
Member: S-adenosylmethionine:tRNA ribosyltransferase-isomerase (EC 2.4.99.17). Genes: queA (EM595_0944, A0A0U5LLH4)
  7-aminomethyl-7-carbaguanosine(34) in tRNA + S-adenosyl-L-methionine = epoxyqueuosine(34) in tRNA + adenine + L-methionine + 2 H(+) [RHEA:32155]
Member: epoxyqueuosine reductase (EC 1.17.99.6). Genes: queG (EM595_3106, A0A0U5L3G1), queH (EM595_2221, A0A0U5L7I8)
  epoxyqueuosine(34) in tRNA + AH2 = queuosine(34) in tRNA + A + H2O [RHEA:32159]
